EMBL GEMs Novosphingobium acidiphilum DSM 19966: Methionine Metabolism
Organism: Novosphingobium acidiphilum DSM 19966
19 reactions and 13 genes.
The model file names no subsystems; reactions are grouped by the subsystem or pathway that their identifiers have in BiGG, VMH, KEGG or MetaCyc, so a group may be only a fragment of its pathway.

1. Homoserine O trans acetylase (HSERTA), EC 2.3.1.31
   Acetyl-CoA + L-Homoserine <-> CoA + O Acetyl L homoserine  (cytosol)
   Genes: WP_028642076.1 or WP_036521056.1

2. O acetylhomoserine  thiol  lyase (AHSERL2), EC 2.5.1.49
   Hydrogen sulfide + O Acetyl L homoserine -> Acetate + H+ + L-Homocysteine  (cytosol)

3. Adenosylhomocysteinase (AHCi), EC 3.3.1.1
   S-Adenosyl-L-homocysteine + H2O <-> Adenosine + L-Homocysteine  (cytosol)
   Genes: WP_028640277.1

4. Homocysteine S-methyltransferase (HCYSMT), EC 2.1.1.10
   S-Adenosyl-L-methionine + L-Homocysteine -> S-Adenosyl-L-homocysteine + H+ + L-Methionine  (cytosol)
   Genes: WP_084600908.1

5. S-adenosylhomocysteine nucleosidase (AHCYSNS), EC 3.2.2.9
   S-Adenosyl-L-homocysteine + H2O -> Adenine + S-Ribosyl-L-homocysteine  (cytosol)
   Genes: WP_084601067.1

6. Methionine adenosyltransferase (METAT), EC 2.5.1.6
   ATP + H2O + L-Methionine -> S-Adenosyl-L-methionine + Phosphate + Diphosphate  (cytosol)
   Genes: WP_028641368.1

7. Methionine g lyase (METGL), EC 4.4.1.11
   H2O + L-Methionine -> 2-Oxobutanoate + Ammonium + Methanethiol  (cytosol)
   Genes: WP_028639564.1

8. Methionine oxidation (spontaneous) (METOX1s)
   Hydrogen peroxide + L-Methionine -> H2O + L-Methionine Sulfoxide  (cytosol)
   Genes: none (spontaneous)

9. L-methionine-S-oxide reductase (METSOXR1), EC 1.8.4.14
   L-Methionine Sulfoxide + Reduced thioredoxin -> H2O + L-Methionine + Oxidized thioredoxin  (cytosol)
   Genes: WP_028641806.1 or (WP_028640270.1 and WP_028641806.1) or (WP_028641806.1 and WP_051280512.1)

10. Methionine oxidation 2 (spontaneous) (METOX2s)
   Hydrogen peroxide + L-Methionine -> H2O + L-methionine-R-sulfoxide  (cytosol)
   Genes: none (spontaneous)

11. L-methionine-R-sulfoxide reductase (METSOXR2), EC 1.8.4.14
   L-methionine-R-sulfoxide + Reduced thioredoxin -> H2O + L-Methionine + Oxidized thioredoxin  (cytosol)
   Genes: WP_028640710.1 or WP_028641806.1 or (WP_028640270.1 and WP_028640710.1) or (WP_028640710.1 and WP_051280512.1)

12. Methionine synthase (METS), EC 2.1.1.13
   5-Methyltetrahydrofolate + L-Homocysteine -> H+ + L-Methionine + 5,6,7,8-Tetrahydrofolate  (cytosol)
   Genes: WP_028640687.1

13. METS (METS_1), EC 2.1.1.13
   5-Methyltetrahydrofolate + L-Homocysteine -> L-Methionine + 5,6,7,8-Tetrahydrofolate  (cytosol)
   Genes: WP_028640687.1

14. Homoserine O-succinyltransferase (HSST), EC 2.3.1.46
   L-Homoserine + Succinyl-CoA -> CoA + O-Succinyl-L-homoserine  (cytosol)
   Genes: WP_028642076.1

15. O-succinylhomoserine lyase (L-cysteine) (SHSL1), EC 2.5.1.48
   L-Cysteine + O-Succinyl-L-homoserine -> L-Cystathionine + H+ + Succinate  (cytosol)
   Genes: WP_028639564.1

16. Cystathionine g lyase (CYSTGL), EC 4.4.1.1
   L-Cystathionine + H2O -> 2-Oxobutanoate + L-Cysteine + Ammonium  (cytosol)
   Genes: WP_028639564.1

17. Cystathionine b-lyase (CYSTL), EC 4.4.1.8
   L-Cystathionine + H2O -> L-Homocysteine + Ammonium + Pyruvate  (cytosol)
   Genes: WP_028641679.1

18. O-succinylhomoserine lyase (H2S) (SHSL2r), EC 2.5.1.48
   Hydrogen sulfide + O-Succinyl-L-homoserine -> H+ + L-Homocysteine + Succinate  (cytosol)
   Genes: WP_028639564.1

19. O succinylhomoserine lyase  elimination   reversible (SHSL4r), EC 4.2.99.9
   H2O + O-Succinyl-L-homoserine -> 2-Oxobutanoate + H+ + Ammonium + Succinate  (cytosol)
   Genes: WP_028639564.1